superpathway of L-threonine biosynthesis

Organism: Nelumbo nucifera
Source: SacredlotusCyc enzyme list, placed on PMN pathways by enzyme name (computationally predicted pathway/genome database)

Identifier: THRESYN-PWY
Pathway class: L-threonine Biosynthesis
Sub-pathways: L-aspartate biosynthesis; L-threonine biosynthesis; L-homoserine biosynthesis
Evidence in the reference record: computational

Summary (from the reference record of this pathway):
In AraCyc: The gene(s) encoding for the enzymes involved in threonine biosynthesis in Arabidopsis thaliana and other plants have been cloned followed by subsequent enzyme purification and identification of their functions [PMID 009501134] [PMID 9636674] [PMID 10429206]. The computational assignments of enzymes and genes to the pathway remain to be validated. In the meantime, more information on curated enzymes from other species can be obtained by clicking on the unification link for this pathway in MetaCyc (see below).

Reaction steps:
[L-aspartate biosynthesis]
1. oxaloacetate + L-glutamate <=> L-aspartate + 2-oxoglutarate (EC 2.6.1.1; ASPAMINOTRANS-RXN)
   enzyme: aspartate transaminase, encoded by LOC104592600, LOC104600083, LOC104602468, LOC104595171, LOC104589052, LOC104613185, LOC104589736, LOC104605921, LOC104597204
[L-homoserine biosynthesis]
2. L-aspartate + ATP => L-aspartyl-4-phosphate + ADP (EC 2.7.2.4; ASPARTATEKIN-RXN)
   enzyme: aspartate kinase, encoded by LOC104592765, LOC104603257, LOC104609119
3. L-aspartyl-4-phosphate + NADPH + H+ <=> L-aspartate 4-semialdehyde + phosphate + NADP+ (EC 1.2.1.11; ASPARTATE-SEMIALDEHYDE-DEHYDROGENASE-RXN)
   enzyme: aspartate-semialdehyde dehydrogenase, encoded by LOC104611043, LOC104611656
4. L-aspartate 4-semialdehyde + NAD(P)H + H+ => L-homoserine + NAD(P)+ (EC 1.1.1.3; HOMOSERDEHYDROG-RXN)
   enzyme: homoserine dehydrogenase, encoded by LOC104593475, LOC104603257, LOC104609119
[L-threonine biosynthesis]
5. L-homoserine + ATP => H+ + O-phospho-L-homoserine + ADP (EC 2.7.1.39; HOMOSERKIN-RXN)
   enzyme: homoserine kinase, encoded by LOC104589962, LOC104585877
6. O-phospho-L-homoserine + H2O => phosphate + L-threonine (EC 4.2.3.1; THRESYN-RXN)
   enzyme: threonine synthase, encoded by LOC104600632

Genes (18): LOC104592600, LOC104600083, LOC104602468, LOC104595171, LOC104589052, LOC104613185, LOC104589736, LOC104605921, LOC104597204, LOC104592765, LOC104603257, LOC104609119, LOC104611043, LOC104611656, LOC104593475, LOC104589962, LOC104585877, LOC104600632
